External stimuli response > pathogen > defense mechanisms > systemic acquired resistance (SAR) > pipecolic acid metabolism > pipecolate oxidase (SOX)
Actinidia chinensis, MapMan bin assignment (PLAZA 5.0)

Identifier: 26.9.3.1.5.4
Parent bin: External stimuli response > pathogen > defense mechanisms > systemic acquired resistance (SAR) > pipecolic acid metabolism

Genes assigned to this bin (3):
- Actinidia06432
- Actinidia22261
- Actinidia22262
